Organism: Arabidopsis thaliana
Source: MapMan bin assignment (MapMan store resource 532)

Genes assigned to this bin (1):
- PnsL4 (FK506-binding protein 16-2)

MapMan bin: Photosynthesis > photophosphorylation > chlororespiration > NADH dehydrogenase-like (NDH) complex > lumen subcomplex L > component PnsL4
Identifier: 1.1.8.1.4.4
Parent bin: Photosynthesis > photophosphorylation > chlororespiration > NADH dehydrogenase-like (NDH) complex > lumen subcomplex L
